Predicted complex GXYLT2-MGAT4C-PCSK1N
Organism: Homo sapiens
Complex Portal accession: CPX-11426

Components:
- GXYLT2 (Glucoside xylosyltransferase 2, UniProt A0PJZ3)
- MGAT4C (Alpha-1,3-mannosyl-glycoprotein 4-beta-N-acetylglucosaminyltransferase C, UniProt Q9UBM8)
- PCSK1N (ProSAAS, UniProt Q9UHG2)

hu.MAP: huMAP3_01343.1
Evidence: machine learning method evidence used in automatic assertion (ECO:0008004)